One subsystem of EMBL GEMs Pseudoalteromonas byunsanensis JCM 12483, a genome-scale metabolic model of Pseudoalteromonas byunsanensis JCM 12483: 8 reactions and 5 genes.
The model file names no subsystems; reactions are grouped by the subsystem or pathway that their identifiers have in BiGG, VMH, KEGG or MetaCyc, so a group may be only a fragment of its pathway.

- Dopamine + H2O + O2 -> 3,4-Dihydroxyphenylacetaldehyde + Hydrogen peroxide + Ammonium in the periplasm. 4-(2-Aminoethyl)-1,2-benzenediol:oxygen oxidoreductase(deaminating)(flavin-containing) (EC 1.4.99.4), no gene assigned.
- Agmatine + H2O -> H+ + Ammonium + N-Carbamoylputrescine in the cytosol. Agmatine deaminase (EC 3.5.3.12), encoded by WP_070990336.1.
- 2 H+ + 2 H2O + N-Carbamoylputrescine -> Bicarbonate + Ammonium + Putrescine in the cytosol. N-carbamoylputrescine amidohydrolase, encoded by WP_070990335.1.
- Allantoin + H2O -> Allantoate + H+ in the cytosol. Allantoinase (EC 3.5.2.5), encoded by WP_070990696.1 or WP_070993135.1.
- Menaquinol 8 [cytosol] + Nitrate [periplasm] -> Menaquinone 8 [cytosol] + H2O [periplasm] + Nitrite [periplasm]. Nitrate reductase (Menaquinol-8) (periplasm) (EC 1.7.99.4), no gene assigned.
- Nicotinamide adenine dinucleotide - reduced + 2 Nitric oxide + 2 O2 -> H+ + Nicotinamide adenine dinucleotide + 2 Nitrate in the cytosol. Nitric oxide dioxygenase (EC 1.14.12.17), encoded by WP_070993015.1.
- Nicotinamide adenine dinucleotide phosphate - reduced + 2 Nitric oxide + 2 O2 -> H+ + Nicotinamide adenine dinucleotide phosphate + 2 Nitrate in the cytosol. Nitric oxide dioxygenase (EC 1.14.12.17), encoded by WP_070993015.1.
- 2 H+ + H2O + (-)-Ureidoglycolate -> CO2 + Glyoxylate + 2 Ammonium in the cytosol. Ureidoglycolate hydrolase (EC 3.5.3.19), no gene assigned.

Subsystem: Nitrogen metabolism